A KEGG organism pathway
Organism: Tenacibaculum mesophilum (Prokaryotes > Bacteria > Bacteroidota > Tenacibaculum)
Projected from a reference pathway through KEGG orthologs, so not all of it need apply to this organism.

Reaction sequence 1
1. Pyruvate + Thiamin diphosphate => 2-(alpha-Hydroxyethyl)thiamine diphosphate. Pyruvate + Thiamin diphosphate <=> 2-(alpha-Hydroxyethyl)thiamine diphosphate + CO2 (R00014, EC 1.2.4.1). Catalysed by pyruvate dehydrogenase E1 component subunit alpha: pdhA (F9Y86_02930); pyruvate dehydrogenase E1 component subunit beta: F9Y86_06010.
2. 2-(alpha-Hydroxyethyl)thiamine diphosphate + Enzyme N6-(lipoyl)lysine <=> [Dihydrolipoyllysine-residue acetyltransferase] S-acetyldihydrolipoyllysine + Thiamin diphosphate (R03270, EC 1.2.4.1). Catalysed by pyruvate dehydrogenase E1 component subunit alpha: pdhA; pyruvate dehydrogenase E1 component subunit beta: F9Y86_06010.
3. [Dihydrolipoyllysine-residue acetyltransferase] S-acetyldihydrolipoyllysine <=> Acetyl-CoA + Enzyme N6-(dihydrolipoyl)lysine. Acetyl-CoA + Enzyme N6-(dihydrolipoyl)lysine <=> CoA + [Dihydrolipoyllysine-residue acetyltransferase] S-acetyldihydrolipoyllysine (R02569, EC 2.3.1.12). Catalysed by pyruvate dehydrogenase E2 component (dihydrolipoyllysine-residue acetyltransferase): F9Y86_02935.
Alternative to steps 1-3: Pyruvate => Acetyl-CoA. Pyruvate + CoA + NAD+ <=> Acetyl-CoA + CO2 + NADH + H+ (R00209, EC 1.2.1.104). Catalysed by pyruvate dehydrogenase E1 component subunit alpha: pdhA; pyruvate dehydrogenase E1 component subunit beta: F9Y86_06010; dihydrolipoyl dehydrogenase: lpdA (F9Y86_10940), lpdA (F9Y86_13830); pyruvate dehydrogenase E2 component (dihydrolipoyllysine-residue acetyltransferase): F9Y86_02935.
4. Enzyme N6-(dihydrolipoyl)lysine <=> Enzyme N6-(lipoyl)lysine. Enzyme N6-(dihydrolipoyl)lysine + NAD+ <=> Enzyme N6-(lipoyl)lysine + NADH + H+ (R07618, EC 1.8.1.4). Catalysed by dihydrolipoyl dehydrogenase: lpdA.

Reaction sequence 2
1. Acetyl-CoA <=> Acetyl phosphate. Acetyl-CoA + Orthophosphate <=> CoA + Acetyl phosphate (R00230, EC 2.3.1.8). Catalysed by phosphate acetyltransferase: F9Y86_04770.
2. Acetyl phosphate <=> Acetate. ATP + Acetate <=> ADP + Acetyl phosphate (R00315, EC 2.7.2.1). Catalysed by acetate kinase: F9Y86_04765.

Further reactions
(S)-Malate <=> Pyruvate + CO2. (S)-Malate + NADP+ <=> Pyruvate + CO2 + NADPH + H+ (R00216, EC 1.1.1.40). Catalysed by malate dehydrogenase (oxaloacetate-decarboxylating)(NADP+): F9Y86_08525.
Oxaloacetate <=> (S)-Malate. (S)-Malate + NAD+ <=> Oxaloacetate + NADH + H+ (R00342, EC 1.1.1.37). Catalysed by malate dehydrogenase: mdh (F9Y86_11215).
Phosphoenolpyruvate => Pyruvate. ATP + Pyruvate <=> ADP + Phosphoenolpyruvate (R00200, EC 2.7.1.40). Catalysed by pyruvate kinase: pyk (F9Y86_06620).
Acetate <=> Acetyl adenylate. ATP + Acetate <=> Diphosphate + Acetyl adenylate (R00316, EC 6.2.1.1). Catalysed by acetyl-CoA synthetase: acs (F9Y86_01910).
Acetyl adenylate <=> Acetyl-CoA. Acetyl adenylate + CoA <=> AMP + Acetyl-CoA (R00236, EC 6.2.1.1). Catalysed by acetyl-CoA synthetase: acs.
Acetyl-CoA => Acetoacetyl-CoA. 2 Acetyl-CoA <=> CoA + Acetoacetyl-CoA (R00238, EC 2.3.1.9). Catalysed by acetyl-CoA C-acetyltransferase: F9Y86_12345.
Acetyl-CoA => (S)-Malate. (S)-Malate + CoA <=> Acetyl-CoA + H2O + Glyoxylate (R00472, EC 2.3.3.9). Catalysed by malate synthase: aceB (F9Y86_13745).
Acetyl-CoA => Malonyl-CoA. ATP + Acetyl-CoA + HCO3- <=> ADP + Orthophosphate + Malonyl-CoA (R00742, EC 6.4.1.2). Catalysed by acetyl-CoA carboxylase, biotin carboxylase subunit: accC (F9Y86_09370); acetyl-CoA carboxylase carboxyl transferase subunit alpha: F9Y86_01820; acetyl-CoA carboxylase carboxyl transferase subunit beta: F9Y86_10450; acetyl-CoA carboxylase biotin carboxyl carrier protein: accB (F9Y86_09375).
Acetyl-CoA => alpha-Isopropylmalate. alpha-Isopropylmalate + CoA <=> Acetyl-CoA + 3-Methyl-2-oxobutanoic acid + H2O (R01213, EC 2.3.3.13). Catalysed by 2-isopropylmalate synthase: F9Y86_13905.
Oxaloacetate <=> Phosphoenolpyruvate. ATP + Oxaloacetate <=> ADP + Phosphoenolpyruvate + CO2 (R00341, EC 4.1.1.49). Catalysed by phosphoenolpyruvate carboxykinase (ATP): pckA (F9Y86_10660).
Phosphoenolpyruvate => Pyruvate. Nucleoside triphosphate + Pyruvate <=> NDP + Phosphoenolpyruvate (R02320, EC 2.7.1.40). Catalysed by pyruvate kinase: pyk.
(S)-Malate <=> Fumarate. (S)-Malate <=> Fumarate + H2O (R01082, EC 4.2.1.2). Catalysed by fumarate hydratase, class II: fumC (F9Y86_14105).
Ethanol <=> Acetaldehyde. Ethanol + NADP+ <=> Acetaldehyde + NADPH + H+ (R00746, EC 1.1.1.2). Catalysed by alcohol dehydrogenase (NADP+): F9Y86_12760.
Acetaldehyde <=> Acetate. Acetaldehyde + NAD+ + H2O <=> Acetate + NADH + H+ (R00710, EC 1.2.1.3). Catalysed by aldehyde dehydrogenase (NAD+): F9Y86_05555.
Acetaldehyde <=> Acetate. Acetaldehyde + NADP+ + H2O <=> Acetate + NADPH + H+ (R00711, EC 1.2.1.-). Catalysed by aldehyde dehydrogenase: F9Y86_01920.
(R)-S-Lactoylglutathione => (R)-Lactate. (R)-S-Lactoylglutathione + H2O <=> Glutathione + (R)-Lactate (R01736, EC 3.1.2.6). Catalysed by hydroxyacylglutathione hydrolase: F9Y86_06295.

Compounds on the reference map, across all species
Pyruvate; Acetyl-CoA; Acetate; Oxaloacetate; Succinate; Formate; Thiamin diphosphate; Phosphoenolpyruvate; Malonyl-CoA; Acetaldehyde; Fumarate; (S)-Malate; (S)-Lactate; Acetyl phosphate; (R)-Lactate; Acetoacetyl-CoA; (S)-Lactaldehyde; Ethanol; Methylglyoxal; (R)-Lactaldehyde; (R)-2-Hydroxybutane-1,2,4-tricarboxylate; (R)-2-Ethylmalate; alpha-Isopropylmalate; Acetylenedicarboxylate; (R)-S-Lactoylglutathione; 2-Hydroxyethylenedicarboxylate; 2-(alpha-Hydroxyethyl)thiamine diphosphate; Acetyl adenylate; 2-Propylmalate; Enzyme N6-(lipoyl)lysine; Enzyme N6-(dihydrolipoyl)lysine; [Dihydrolipoyllysine-residue acetyltransferase] S-acetyldihydrolipoyllysine

This pathway is Pyruvate metabolism - Tenacibaculum mesophilum.
KEGG pathway tmp00620
Class: Metabolism > Carbohydrate metabolism

Modules complete in this genome
Phosphate acetyltransferase-acetate kinase pathway, acetyl-CoA => acetate (M00579)
Pyruvate oxidation, pyruvate => acetyl-CoA (M00307)

Related pathways
Glycolysis / Gluconeogenesis; Citrate cycle (TCA cycle); Fatty acid biosynthesis; Alanine, aspartate and glutamate metabolism; Glycine, serine and threonine metabolism; Valine, leucine and isoleucine biosynthesis; Lysine biosynthesis; Glyoxylate and dicarboxylate metabolism; Propanoate metabolism; Butanoate metabolism; Nicotinate and nicotinamide metabolism
